Organism: Olea europaea
Source: MapMan bin assignment (PLAZA 5.0)

Genes assigned to this bin (2):
- Oeu000195.1
- Oeu026055.1

MapMan bin: Protein biosynthesis > ribosome biogenesis > large ribosomal subunit (LSU) > LSU processome > pre-60S ribosomal subunit nuclear export > export factor (MRT4)
Identifier: 17.1.2.2.2.6
Parent bin: Protein biosynthesis > ribosome biogenesis > large ribosomal subunit (LSU) > LSU processome > pre-60S ribosomal subunit nuclear export
